Lysine biosynthesis in Geobacter metallireducens GS 15
Subsystem of EMBL GEMs Geobacter metallireducens GS 15, a genome-scale metabolic model of Geobacter metallireducens GS 15. It holds 3 reactions and 1 gene.
The model file names no subsystems; reactions are grouped by the subsystem or pathway that their identifiers have in BiGG, VMH, KEGG or MetaCyc, so a group may be only a fragment of its pathway.

reaction | equation | compartment | EC | gene rule | PMID
L-2,3,4,5-tetrahydrodipicolinate N2-acetyltransferase | Acetyl-CoA + H2O + 2,3,4,5-Tetrahydrodipicolinate => CoA + N-Acetyl-L-2-amino-6-oxopimelate | cytosol | 2.3.1.89 | WP_004513287.1 | -
E N-acetyl-L,L-diaminopimelate aminotransferase | L-Glutamate + N-Acetyl-L-2-amino-6-oxopimelate <=> 2-Oxoglutarate + N6-Acetyl-LL-2,6-diaminoheptanedioate | cytosol | 2.6.1.- | - | -
N-acetyl-L,L-diaminopimelate deacetylase | H2O + N6-Acetyl-LL-2,6-diaminoheptanedioate <=> LL-2,6-Diaminoheptanedioate + Acetate | cytosol | 3.5.1.47 | - | -